# Photosynthesis > photophosphorylation > photosystem II > photosynthetic acclimation > thylakoid grana stacking > regulatory factor (CURT)

Organism: Miscanthus sinensis
Source: MapMan bin assignment (PLAZA 5.0)

Genes assigned to this bin (13):
- Misin06G269800
- Misin07G470300
- Misin08G284600
- Misin04G212500
- Misin02G290300
- Misin18G116900
- Misin07G493900
- Misin03G250100
- Misin19G116400
- Misin04G279500
- Misin07G501300
- Misin03G197700
- Misin05G276200

Identifier: 1.1.1.5.4.2
Parent bin: Photosynthesis > photophosphorylation > photosystem II > photosynthetic acclimation > thylakoid grana stacking
